MapMan bin: Nucleotide metabolism > deoxynucleotides > catabolism > deoxyuridine triphosphatase (DUT)
Species: Daucus carota
Database: MapMan bin assignment (PLAZA 5.0)
Identifier: 6.3.3.2
Parent bin: Nucleotide metabolism > deoxynucleotides > catabolism

Genes assigned to this bin (1):
- DCAR_020361
